Glycerophospholipid metabolism - Corynebacterium incognitum
KEGG pathway cik00564
Organism: Corynebacterium incognitum (Prokaryotes > Bacteria > Actinomycetota > Corynebacterium)
Genes are placed on KEGG's reference pathway by orthology. The organism may not use every step.
Only part of this genome's gene assignments is listed here.
Class: Metabolism > Lipid metabolism

Reactions:
  Phosphatidate => CDP-diacylglycerol. CTP + Phosphatidate <=> Diphosphate + CDP-diacylglycerol (R01799, EC 2.7.7.41). Catalysed by phosphatidate cytidylyltransferase: H0194_01565.
  sn-Glycerol 3-phosphate <=> Glycerone phosphate. sn-Glycerol 3-phosphate + NAD+ <=> Glycerone phosphate + NADH + H+ (R00842, EC 1.1.1.94). Catalysed by glycerol-3-phosphate dehydrogenase (NAD(P)+): H0194_10640.
  sn-Glycerol 3-phosphate <=> Glycerone phosphate. sn-Glycerol 3-phosphate + NADP+ <=> Glycerone phosphate + NADPH + H+ (R00844, EC 1.1.1.94). Catalysed by glycerol-3-phosphate dehydrogenase (NAD(P)+): H0194_10640.
  CDP-diacylglycerol => Phosphatidylglycerophosphate. CDP-diacylglycerol + sn-Glycerol 3-phosphate <=> CMP + Phosphatidylglycerophosphate (R01801, EC 2.7.8.5). Catalysed by CDP-diacylglycerol---glycerol-3-phosphate 3-phosphatidyltransferase: pgsA (H0194_01345).
